A0A8I5ZLB0
Organism: Rattus norvegicus (translated from human by orthology)
Evidence: text mining, prediction, high-throughput screens or automatic expansion of pathway diagrams; not curated as such by hand
Identifier: A0A8I5ZLB0

Text-mined or predicted regulation:
- Transcription factors without a cited paper, each regulates transcription of A0A8I5ZLB0: A0A8I5ZMQ8, Egr1, Foxa1, Gata2, Gata3, Hnf4a, Mitf, Tfap2c, Tp53 [PAZAR, DoRothEA confidence D]; Adnp [ReMap, DoRothEA confidence D]